RNA processing > pre-mRNA splicing > spliceosome-associated non-snRNP MOS4-associated complex (MAC) > core components
Tarenaya hassleriana, MapMan bin assignment (PLAZA 5.0)

Identifier: 16.2.5.1
Parent bin: RNA processing > pre-mRNA splicing > spliceosome-associated non-snRNP MOS4-associated complex (MAC)
Child terms with annotated genes: RNA processing > pre-mRNA splicing > spliceosome-associated non-snRNP MOS4-associated complex (MAC) > core components > component MOS4 (1); RNA processing > pre-mRNA splicing > spliceosome-associated non-snRNP MOS4-associated complex (MAC) > core components > component CDC5/MAC1 (2); RNA processing > pre-mRNA splicing > spliceosome-associated non-snRNP MOS4-associated complex (MAC) > core components > component PRL1/MAC2 (2); RNA processing > pre-mRNA splicing > spliceosome-associated non-snRNP MOS4-associated complex (MAC) > core components > component MAC3 (2)

RNA processing > pre-mRNA splicing > spliceosome-associated non-snRNP MOS4-associated complex (MAC) > core components > component MOS4 (1):
THA.LOC104820370

RNA processing > pre-mRNA splicing > spliceosome-associated non-snRNP MOS4-associated complex (MAC) > core components > component CDC5/MAC1 (2):
THA.LOC104823763, THA.LOC104805779

RNA processing > pre-mRNA splicing > spliceosome-associated non-snRNP MOS4-associated complex (MAC) > core components > component PRL1/MAC2 (2):
THA.LOC104820293, THA.LOC104821781

RNA processing > pre-mRNA splicing > spliceosome-associated non-snRNP MOS4-associated complex (MAC) > core components > component MAC3 (2):
THA.LOC104801067, THA.LOC104816006
